# Citrate cycle (TCA cycle) - Thermus oshimai
KEGG pathway tos00020
Organism: Thermus oshimai (Prokaryotes > Bacteria > Deinococcota > Thermus)
Genes are placed on KEGG's reference pathway by orthology. The organism may not use every step.
Class: Metabolism > Carbohydrate metabolism

Citrate cycle (TCA cycle, Krebs cycle) (module M00009, complete in this genome)
(1) Acetyl-CoA + Oxaloacetate <=> Citrate. Citrate + CoA <=> Acetyl-CoA + H2O + Oxaloacetate (R00351, EC 2.3.3.5). Catalysed by 2-methylcitrate synthase: Theos_0502.
(2) Citrate <=> Isocitrate. Citrate <=> cis-Aconitate + H2O (R01325, EC 4.2.1.3). Catalysed by aconitate hydratase A / 2-methylisocitrate dehydratase: Theos_1424. Then: Isocitrate <=> cis-Aconitate + H2O (R01900, EC 4.2.1.3). Catalysed by aconitate hydratase A / 2-methylisocitrate dehydratase: Theos_1424. Alternatively: Citrate <=> Isocitrate (R01324, EC 4.2.1.3). Catalysed by aconitate hydratase A / 2-methylisocitrate dehydratase: Theos_1424.
(3) Isocitrate => 2-Oxoglutarate. Isocitrate + NADP+ <=> Oxalosuccinate + NADPH + H+ (R01899, EC 1.1.1.42). Catalysed by isocitrate dehydrogenase: Theos_1703. Then: Oxalosuccinate <=> 2-Oxoglutarate + CO2 (R00268, EC 1.1.1.42). Catalysed by isocitrate dehydrogenase: Theos_1703. Alternatively: Isocitrate + NADP+ <=> 2-Oxoglutarate + CO2 + NADPH + H+ (R00267, EC 1.1.1.42). Catalysed by isocitrate dehydrogenase: Theos_1703.
(4) 2-Oxoglutarate + Enzyme N6-(lipoyl)lysine => [Dihydrolipoyllysine-residue succinyltransferase] S-succinyldihydrolipoyllysine. 2-Oxoglutarate + Thiamin diphosphate <=> 3-Carboxy-1-hydroxypropyl-ThPP + CO2 (R00621, EC 1.2.4.2). Catalysed by 2-oxoglutarate dehydrogenase E1 component: Theos_0133. Then: 3-Carboxy-1-hydroxypropyl-ThPP + Enzyme N6-(lipoyl)lysine <=> [Dihydrolipoyllysine-residue succinyltransferase] S-succinyldihydrolipoyllysine + Thiamin diphosphate (R03316, EC 1.2.4.2). Catalysed by 2-oxoglutarate dehydrogenase E1 component: Theos_0133. Alternatively: 2-Oxoglutarate + Enzyme N6-(lipoyl)lysine <=> [Dihydrolipoyllysine-residue succinyltransferase] S-succinyldihydrolipoyllysine + CO2 (R01700, EC 1.2.4.2). Catalysed by 2-oxoglutarate dehydrogenase E1 component: Theos_0133.
(5) [Dihydrolipoyllysine-residue succinyltransferase] S-succinyldihydrolipoyllysine <=> Succinyl-CoA + Enzyme N6-(dihydrolipoyl)lysine. Succinyl-CoA + Enzyme N6-(dihydrolipoyl)lysine <=> CoA + [Dihydrolipoyllysine-residue succinyltransferase] S-succinyldihydrolipoyllysine (R02570, EC 2.3.1.61). Catalysed by 2-oxoglutarate dehydrogenase E2 component (dihydrolipoamide succinyltransferase): Theos_0132.
(6) Enzyme N6-(dihydrolipoyl)lysine <=> Enzyme N6-(lipoyl)lysine. Enzyme N6-(dihydrolipoyl)lysine + NAD+ <=> Enzyme N6-(lipoyl)lysine + NADH + H+ (R07618, EC 1.8.1.4). Catalysed by dihydrolipoyl dehydrogenase: Theos_0131, Theos_2095.
* Alternative to steps 4-5: 2-Oxoglutarate <=> Succinyl-CoA. 2 Reduced ferredoxin + Succinyl-CoA + CO2 + 2 H+ <=> 2 Oxidized ferredoxin + 2-Oxoglutarate + CoA (R01197, EC 1.2.7.11, 1.2.7.3). Catalysed by 2-oxoglutarate/2-oxoacid ferredoxin oxidoreductase subunit alpha: Theos_0011; 2-oxoglutarate/2-oxoacid ferredoxin oxidoreductase subunit beta: Theos_0010.
(7) Succinyl-CoA <=> Succinate. ATP + Succinate + CoA <=> ADP + Orthophosphate + Succinyl-CoA (R00405, EC 6.2.1.5). Catalysed by succinyl-CoA synthetase alpha subunit: Theos_0765; succinyl-CoA synthetase beta subunit: Theos_0766.
(8) Succinate <=> Fumarate. Quinone + Succinate <=> Hydroquinone + Fumarate (R02164, EC 1.3.5.1). Catalysed by succinate dehydrogenase flavoprotein subunit: Theos_1659; succinate dehydrogenase iron-sulfur subunit: Theos_1658; succinate dehydrogenase cytochrome b subunit: Theos_1661; succinate dehydrogenase membrane anchor subunit: Theos_1660.
(9) Fumarate <=> (S)-Malate. (S)-Malate <=> Fumarate + H2O (R01082, EC 4.2.1.2). Catalysed by fumarate hydratase, class II: Theos_0784.
(10) (S)-Malate <=> Oxaloacetate. (S)-Malate + NAD+ <=> Oxaloacetate + NADH + H+ (R00342, EC 1.1.1.37). Catalysed by malate dehydrogenase: Theos_0764.

Pyruvate oxidation, pyruvate => acetyl-CoA (module M00307, complete in this genome)
(1) Pyruvate + Thiamin diphosphate => 2-(alpha-Hydroxyethyl)thiamine diphosphate. Pyruvate + Thiamin diphosphate <=> 2-(alpha-Hydroxyethyl)thiamine diphosphate + CO2 (R00014, EC 1.2.4.1). Catalysed by pyruvate dehydrogenase E1 component subunit alpha: Theos_0949; pyruvate dehydrogenase E1 component subunit beta: Theos_0948; pyruvate dehydrogenase E1 component: Theos_2159.
(2) 2-(alpha-Hydroxyethyl)thiamine diphosphate + Enzyme N6-(lipoyl)lysine <=> [Dihydrolipoyllysine-residue acetyltransferase] S-acetyldihydrolipoyllysine + Thiamin diphosphate (R03270, EC 1.2.4.1). Catalysed by pyruvate dehydrogenase E1 component subunit alpha: Theos_0949; pyruvate dehydrogenase E1 component subunit beta: Theos_0948; pyruvate dehydrogenase E1 component: Theos_2159.
(3) [Dihydrolipoyllysine-residue acetyltransferase] S-acetyldihydrolipoyllysine <=> Acetyl-CoA + Enzyme N6-(dihydrolipoyl)lysine. Acetyl-CoA + Enzyme N6-(dihydrolipoyl)lysine <=> CoA + [Dihydrolipoyllysine-residue acetyltransferase] S-acetyldihydrolipoyllysine (R02569, EC 2.3.1.12). Catalysed by pyruvate dehydrogenase E2 component (dihydrolipoyllysine-residue acetyltransferase): Theos_2160.
* Alternative to steps 1-3: Pyruvate => Acetyl-CoA. Pyruvate + CoA + NAD+ <=> Acetyl-CoA + CO2 + NADH + H+ (R00209, EC 1.2.1.104). Catalysed by pyruvate dehydrogenase E1 component subunit alpha: Theos_0949; pyruvate dehydrogenase E1 component subunit beta: Theos_0948; pyruvate dehydrogenase E1 component: Theos_2159; dihydrolipoyl dehydrogenase: Theos_0131, Theos_2095; pyruvate dehydrogenase E2 component (dihydrolipoyllysine-residue acetyltransferase): Theos_2160. Alternatively: 2 Reduced ferredoxin + Acetyl-CoA + CO2 + 2 H+ <=> 2 Oxidized ferredoxin + Pyruvate + CoA (R01196, EC 1.2.7.1, 1.2.7.11). Catalysed by 2-oxoglutarate/2-oxoacid ferredoxin oxidoreductase subunit alpha: Theos_0011; 2-oxoglutarate/2-oxoacid ferredoxin oxidoreductase subunit beta: Theos_0010; pyruvate-ferredoxin/flavodoxin oxidoreductase: Theos_1518. Alternatively: Pyruvate + CoA + Oxidized flavodoxin <=> Acetyl-CoA + CO2 + Reduced flavodoxin (R10866, EC 1.2.8.1). Catalysed by pyruvate-ferredoxin/flavodoxin oxidoreductase: Theos_1518.
(4) Enzyme N6-(dihydrolipoyl)lysine <=> Enzyme N6-(lipoyl)lysine. Reaction R07618 (Theos_0131, Theos_2095), as in step 6 of module M00009.

Further reactions
* Oxaloacetate => Phosphoenolpyruvate. ATP + Oxaloacetate <=> ADP + Phosphoenolpyruvate + CO2 (R00341, EC 4.1.1.49). Catalysed by phosphoenolpyruvate carboxykinase (ATP): Theos_0033.

Modules complete in this genome
* Citrate cycle, first carbon oxidation, oxaloacetate => 2-oxoglutarate (M00010)
* Citrate cycle, second carbon oxidation, 2-oxoglutarate => oxaloacetate (M00011)
* Gluconeogenesis, oxaloacetate => fructose-6P (M00003)
* Citrate cycle (TCA cycle, Krebs cycle) (M00009)
* Pyruvate oxidation, pyruvate => acetyl-CoA (M00307)
